Molybdopterin biosynthesis in Algoriphagus halophilus

Class: Cofactor biosynthesis. Proteins placed by automatic annotation (unreviewed entries).

Member: molybdopterin adenylyltransferase (EC 2.7.7.75). Genes: SAMN05444394_3067 (A0A1N6G9K7)
  molybdopterin + ATP + H(+) = adenylyl-molybdopterin + diphosphate [RHEA:31331]
Member: molybdopterin molybdotransferase (EC 2.10.1.1). Genes: SAMN05444394_3072 (A0A1N6G9P8)
  adenylyl-molybdopterin + molybdate = Mo-molybdopterin + AMP + H(+) [RHEA:35047]
Member: GTP 3',8-cyclase (EC 4.1.99.22). Genes: SAMN05444394_3066 (A0A1N6G991)
  GTP + AH2 + S-adenosyl-L-methionine = (8S)-3',8-cyclo-7,8-dihydroguanosine 5'-triphosphate + 5'-deoxyadenosine + L-methionine + A + H(+) [RHEA:49576]
